Protein degradation > 26S proteasome > regulatory particle > non-ATPase subunits
Ostreococcus lucimarinus, MapMan bin assignment (Mercator4 X4, Ensembl Plants 39)

Identifier: 19.2.2.2
Parent bin: Protein degradation > 26S proteasome > regulatory particle
Child terms with annotated genes: Protein degradation > 26S proteasome > regulatory particle > non-ATPase subunits > RPN1 regulatory component (1); Protein degradation > 26S proteasome > regulatory particle > non-ATPase subunits > RPN2 regulatory component (1); Protein degradation > 26S proteasome > regulatory particle > non-ATPase subunits > RPN3 regulatory component (1); Protein degradation > 26S proteasome > regulatory particle > non-ATPase subunits > RPN5 regulatory component (1); Protein degradation > 26S proteasome > regulatory particle > non-ATPase subunits > RPN6 regulatory component (1); Protein degradation > 26S proteasome > regulatory particle > non-ATPase subunits > RPN7 regulatory component (1); Protein degradation > 26S proteasome > regulatory particle > non-ATPase subunits > RPN8 regulatory component (1); Protein degradation > 26S proteasome > regulatory particle > non-ATPase subunits > RPN9 regulatory component (1); Protein degradation > 26S proteasome > regulatory particle > non-ATPase subunits > RPN10 regulatory component (1); Protein degradation > 26S proteasome > regulatory particle > non-ATPase subunits > RPN11 regulatory component (1); Protein degradation > 26S proteasome > regulatory particle > non-ATPase subunits > RPN12 regulatory component (2); Protein degradation > 26S proteasome > regulatory particle > non-ATPase subunits > RPN13 regulatory component (1)

Protein degradation > 26S proteasome > regulatory particle > non-ATPase subunits > RPN1 regulatory component (1):
- OSTLU_33401 (predicted protein)

Protein degradation > 26S proteasome > regulatory particle > non-ATPase subunits > RPN2 regulatory component (1):
OSTLU_39213

Protein degradation > 26S proteasome > regulatory particle > non-ATPase subunits > RPN3 regulatory component (1):
OSTLU_39898

Protein degradation > 26S proteasome > regulatory particle > non-ATPase subunits > RPN5 regulatory component (1):
- OSTLU_51525 (hypothetical protein)

Protein degradation > 26S proteasome > regulatory particle > non-ATPase subunits > RPN6 regulatory component (1):
- OSTLU_36468 (predicted protein)

Protein degradation > 26S proteasome > regulatory particle > non-ATPase subunits > RPN7 regulatory component (1):
OSTLU_16772

Protein degradation > 26S proteasome > regulatory particle > non-ATPase subunits > RPN8 regulatory component (1):
- OSTLU_41064 (hypothetical protein)

Protein degradation > 26S proteasome > regulatory particle > non-ATPase subunits > RPN9 regulatory component (1):
- OSTLU_29386 (hypothetical protein)

Protein degradation > 26S proteasome > regulatory particle > non-ATPase subunits > RPN10 regulatory component (1):
- OSTLU_6757 (predicted protein)

Protein degradation > 26S proteasome > regulatory particle > non-ATPase subunits > RPN11 regulatory component (1):
OSTLU_35481

Protein degradation > 26S proteasome > regulatory particle > non-ATPase subunits > RPN12 regulatory component (2):
OSTLU_29809, OSTLU_35002

Protein degradation > 26S proteasome > regulatory particle > non-ATPase subunits > RPN13 regulatory component (1):
- OSTLU_26573 (hypothetical protein)
